Organism: Neohortaea acidophila. Proteins placed by automatic annotation (unreviewed entries).

Other members. Genes: BDY17DRAFT_249683 (A0A6A6PWA3)

Pathway: 7,8-dihydroneopterin triphosphate biosynthesis (cofactor biosynthesis) in Neohortaea acidophila.
